# KEGG_EREBP-LIKE_FACTOR

Organism: Populus trichocarpa
Source: PlantGSEA

EREBP-like factor

Genes (21):
Potri.001G110700, Potri.001G154100, Potri.001G154200, Potri.001G163700, Potri.001G356100, Potri.002G094200, Potri.002G124000, Potri.003G071700, Potri.003G077700, Potri.003G080600, Potri.003G220200, Potri.007G076800, Potri.007G138100, Potri.008G071100, Potri.008G210900, Potri.010G183700, Potri.012G134100, Potri.014G025200, Potri.014G099900, Potri.015G136400, Potri.018G043900
